Peroxisome - Candidatus Comchoanobacter bicostacola
KEGG pathway gbac04146
Organism: Candidatus Comchoanobacter bicostacola (Prokaryotes > Bacteria > other Gammaproteobacteria > Comchoanobacter)
Genes are placed on KEGG's reference pathway by orthology. The organism may not use every step.
Class: Cellular Processes > Transport and catabolism

Genes
  icd (MMH89_02860): NADP-dependent isocitrate dehydrogenase [K00031; EC 1.1.1.42]
  MMH89_00505: superoxide dismutase [K04564; EC 1.15.1.1]
